FAD biosynthesis in Dankookia rubra

Class: Cofactor biosynthesis. Proteins placed by automatic annotation (unreviewed entries).

Sub-pathway: FAD from FMN
Step 1 of 1: FAD synthase (EC 2.7.7.2); riboflavin kinase (EC 2.7.1.26). Genes: E2C06_29265 (A0A4R5Q9R2)
  FMN + ATP + H(+) = FAD + diphosphate [RHEA:17237]
  riboflavin + ATP = FMN + ADP + H(+) [RHEA:14357]
